Organism: Lonicera japonica
Source: MapMan bin assignment (PLAZA 5.0)

Genes assigned to this bin (5):
Lj4A54T44, Lj4A775T64, Lj5C343G3, Lj6C754T2, Lj9A203G42

MapMan bin: Protein modification > phosphorylation > protein serine/threonine phosphatase superfamily > PPM/PP2C Mn/Mg-dependent phosphatase families > clade H phosphatase
Identifier: 18.4.25.2.8
Parent bin: Protein modification > phosphorylation > protein serine/threonine phosphatase superfamily > PPM/PP2C Mn/Mg-dependent phosphatase families
